Organism: Pantoea vagans. Proteins placed by automatic annotation (unreviewed entries).

Sub-pathway: D-glyceraldehyde 3-phosphate and acetaldehyde from 2-deoxy-alpha-D-ribose 1-phosphate
Step 2 of 2: deoxyribose-phosphate aldolase (EC 4.1.2.4). Genes: deoC (LK04_02255, A0A0U3UB56)
  2-deoxy-D-ribose 5-phosphate = D-glyceraldehyde 3-phosphate + acetaldehyde [RHEA:12821]

Pathway: 2-deoxy-D-ribose 1-phosphate degradation (carbohydrate degradation) in Pantoea vagans.
